EMBL GEMs Thiohalorhabdus denitrificans HL 19: Valine, leucine, and isoleucine metabolism
Organism: Thiohalorhabdus denitrificans HL 19
14 reactions and 12 genes.
The model file names no subsystems; reactions are grouped by the subsystem or pathway that their identifiers have in BiGG, VMH, KEGG or MetaCyc, so a group may be only a fragment of its pathway.

- 2-Oxobutanoate + H+ + Pyruvate -> (S)-2-Aceto-2-hydroxybutanoate + CO2 in the cytosol. 2-aceto-2-hydroxybutanoate synthase (EC 2.2.1.6), encoded by WP_054965794.1 and WP_054965795.1.
- (S)-2-Aceto-2-hydroxybutanoate + H+ + NADPH <-> (R)-2,3-Dihydroxy-3-methylpentanoate + NADP+ in the cytosol. Ketol-acid reductoisomerase (2-Acetolactate) (EC 1.1.1.86), encoded by WP_054965796.1.
- (R)-2,3-Dihydroxy-3-methylpentanoate -> (S)-3-Methyl-2-oxopentanoate + H2O in the cytosol. Dihydroxy-acid dehydratase (2,3-dihydroxy-3-methylpentanoate) (EC 4.2.1.9), encoded by WP_054966229.1 or WP_054966558.1 or WP_054966559.1.
- 2-Oxoglutarate + L-Isoleucine <-> (S)-3-Methyl-2-oxopentanoate + L-Glutamate in the cytosol. Isoleucine transaminase (EC 2.6.1.42), encoded by WP_054964940.1.
- 4-Methyl-2-oxopentanoate + L-Glutamate -> 2-Oxoglutarate + L-Leucine in the cytosol. Leucine transaminase (irreversible) (EC 2.6.1.67), encoded by WP_054964940.1.
- 2-Oxoglutarate + L-Valine <-> 3-Methyl-2-oxobutanoate + L-Glutamate in the cytosol. Valine transaminase (EC 2.6.1.6), encoded by WP_054964940.1.
- 3-Methyl-2-oxobutanoate + Acetyl-CoA + H2O -> 3-Carboxy-3-hydroxy-4-methylpentanoate + CoA + H+ in the cytosol. 2-isopropylmalate synthase (EC 2.3.3.13), encoded by WP_054965798.1 or WP_082432847.1.
- 2-Isopropylmaleate + H2O <-> 3-Carboxy-3-hydroxy-4-methylpentanoate in the cytosol. 2-isopropylmalate hydratase (EC 4.2.1.33), encoded by WP_054965799.1 or (WP_054965799.1 and WP_054965800.1).
- H+ + 2 Pyruvate -> (S)-2-Acetolactate + CO2 in the cytosol. Acetolactate synthase (EC 2.2.1.6), encoded by WP_054965794.1 and WP_054965795.1.
- (R)-2,3-Dihydroxy-3-methylbutanoate + NADP+ <-> (S)-2-Acetolactate + H+ + NADPH in the cytosol. Ketol-acid reductoisomerase (2,3-dihydroxy-3-methylbutanoate) (EC 1.1.1.86), encoded by WP_054965796.1.
- (R)-2,3-Dihydroxy-3-methylbutanoate -> 3-Methyl-2-oxobutanoate + H2O in the cytosol. Dihydroxy-acid dehydratase (2,3-dihydroxy-3-methylbutanoate) (EC 4.2.1.9), encoded by WP_054966229.1 or WP_054966558.1 or WP_054966559.1.
- 3-Carboxy-2-hydroxy-4-methylpentanoate + NAD+ -> 3-Carboxy-4-methyl-2-oxopentanoate + H+ + NADH in the cytosol. 3-isopropylmalate dehydrogenase (EC 1.1.1.85), encoded by WP_054965801.1.
- 3-Carboxy-4-methyl-2-oxopentanoate + H+ -> 4-Methyl-2-oxopentanoate + CO2 in the cytosol. 2-Oxo-4-methyl-3-carboxypentanoate decarboxylation (EC 1.1.1.85), spontaneous (no gene).
- 3-Carboxy-2-hydroxy-4-methylpentanoate <-> 2-Isopropylmaleate + H2O in the cytosol. 3-isopropylmalate dehydratase (EC 4.2.1.33), encoded by WP_054965799.1 or (WP_054965799.1 and WP_054965800.1).